Pathway: Protein export - Rhodococcoides fascians D188
KEGG pathway rfa03060
Organism: Rhodococcoides fascians D188 (Prokaryotes > Bacteria > Actinomycetota > Rhodococcoides)
The steps and any description are KEGG's general ones. This genome's genes are matched to them by orthology.
Class: Genetic Information Processing > Folding, sorting and degradation

[Genes]
  secY (A3L23_00232): Protein translocase subunit SecY [K03076]
  secE (A3L23_02898): Protein translocase subunit SecE [K03073]
  secG (A3L23_04348): putative protein-export membrane protein SecG [K03075]
  A3L23_04410: hypothetical protein [K03072]
  A3L23_04409: hypothetical protein [K03074]
  A3L23_04411: hypothetical protein [K03210]
  yidC_1 (A3L23_00142): Membrane protein insertase YidC [K03217]
  yidC_2 (A3L23_01816): Membrane protein insertase YidC [K03217]
  secA_1 (A3L23_00031): Protein translocase subunit SecA [K03070; EC 7.4.2.8]
  secA_2 (A3L23_03989): Protein translocase subunit SecA [K03070; EC 7.4.2.8]
  ffh (A3L23_04685): Signal recognition particle protein [K03106; EC 3.6.5.4]
  ftsY (A3L23_04690): Signal recognition particle receptor FtsY [K03110]
  A3L23_03921: hypothetical protein [K01551; EC 7.3.2.7, 7.3.-.-]
  tatA_1 (A3L23_01220): Sec-independent protein translocase protein TatA [K03116]
  tatA_2 (A3L23_04254): Sec-independent protein translocase protein TatA [K03116]
  tatB_1 (A3L23_01222): Sec-independent protein translocase protein TatB [K03117]
  tatB_2 (A3L23_03115): Sec-independent protein translocase protein TatB [K03117]
  tatC_1 (A3L23_01221): Sec-independent protein translocase protein TatC [K03118]
  tatC_2 (A3L23_04253): Sec-independent protein translocase protein TatC [K03118]
  lepB_1 (A3L23_01191): Signal peptidase I [K03100; EC 3.4.21.89]
  lepB_2 (A3L23_04674): Signal peptidase I [K03100; EC 3.4.21.89]
  lspA_1 (A3L23_03967): Lipoprotein signal peptidase [K03101; EC 3.4.23.36]
  lspA_2 (A3L23_05115): Lipoprotein signal peptidase [K03101; EC 3.4.23.36]
  lspA_3 (A3L23_05130): Lipoprotein signal peptidase [K03101; EC 3.4.23.36]
  sipW (A3L23_02590): Signal peptidase I W [K13280; EC 3.4.21.89]
  A3L23_02592: hypothetical protein [K13280; EC 3.4.21.89]
